Fructose and mannose metabolism - Blattabacterium Cpu (Cryptocercus punctulatus)
KEGG pathway bcp00051
Organism: Blattabacterium Cpu (Cryptocercus punctulatus) (Prokaryotes > Bacteria > Bacteroidota > Blattabacterium)
Derived from the reference map by orthology, which does not show that the pathway is active here.
Class: Metabolism > Carbohydrate metabolism

Reactions:
- D-Mannose 6-phosphate <=> D-Mannose 1-phosphate (R01818, EC 5.4.2.8). Catalysed by phosphomannomutase: manB (BLBCPU_147).
- D-Fructose 1,6-bisphosphate => D-Fructose 6-phosphate. D-Fructose 1,6-bisphosphate + H2O <=> D-Fructose 6-phosphate + Orthophosphate (R00762, EC 3.1.3.11). Catalysed by fructose-1,6-bisphosphatase I: fbp (BLBCPU_477).
- D-Fructose 1,6-bisphosphate <=> D-Glyceraldehyde 3-phosphate. D-Fructose 1,6-bisphosphate <=> Glycerone phosphate + D-Glyceraldehyde 3-phosphate (R01068, EC 4.1.2.13). Catalysed by fructose-bisphosphate aldolase, class II: fba (BLBCPU_445).
- D-Glyceraldehyde 3-phosphate <=> Glycerone phosphate (R01015, EC 5.3.1.1). Catalysed by triosephosphate isomerase (TIM): tpiA (BLBCPU_096).
- D-Fructose 1-phosphate <=> Glycerone phosphate + D-Glyceraldehyde (R02568, EC 4.1.2.13). Catalysed by fructose-bisphosphate aldolase, class II: fba.
- D-Allose 6-phosphate <=> D-Allulose 6-phosphate (R09030, EC 5.3.1.6). Catalysed by ribose 5-phosphate isomerase B: rpiB (BLBCPU_277).
